# Fanconi anemia pathway - Naumovozyma dairenensis
KEGG pathway ndi03460
Organism: Naumovozyma dairenensis (Eukaryotes > Fungi > Ascomycetes > Saccharomycetes)
The steps and any description are KEGG's general ones. This genome's genes are matched to them by orthology.
Class: Genetic Information Processing > Replication and repair

The Fanconi anemia pathway is required for the efficient repair of damaged DNA, especially interstrand cross-links (ICLs). DNA ICL is directly recognized by FANCM and associated proteins, that recruit the FA core complex. The FA core complex monoubiquitinates FANCD2 and FANCI. The monoubiquitinated FANCD2/FANCI becomes an active form and interacts with a series of DNA repair proteins and facilitates downstream repair pathways. Fanconi anemia is caused by mutations in one of at least 13 FA genes and is characterized by congenital growth abnormalities, bone marrow failure and cancer predisposition.

[Interactions and regulation (reference wiring, genes placed by orthology)]
- The complex of NDAI0I00750 + NDAI0E03220 + NDAI0G02110 binds NDAI0J01860/NDAI0G03880.

[Genes]
- NDAI0B02770 (NDAI_0B02770): hypothetical protein [K11511]
- NDAI0G01200 (NDAI_0G01200): hypothetical protein [K11137]
- NDAI0B02760 (NDAI_0B02760): hypothetical protein [K15361]
- NDAI0A01680 (NDAI_0A01680): hypothetical protein [K04482]
- NDAI0H03230 (NDAI_0H03230): hypothetical protein [K08734]
- NDAI0F02510 (NDAI_0F02510): hypothetical protein [K10858]
- NDAI0E03930 (NDAI_0E03930): hypothetical protein [K03515; EC 2.7.7.-]
- NDAI0K01260 (NDAI_0K01260): hypothetical protein [K02350; EC 2.7.7.7]
- NDAI0B03940 (NDAI_0B03940): hypothetical protein [K03508; EC 2.7.7.7]
- NDAI0A04080 (NDAI_0A04080): hypothetical protein [K03509; EC 2.7.7.7]
- NDAI0E03220 (NDAI_0E03220): hypothetical protein [K15364]
- NDAI0G02110 (NDAI_0G02110): hypothetical protein [K03165; EC 5.6.2.1]
- NDAI0I00750 (NDAI_0I00750): hypothetical protein [K10901; EC 5.6.2.4]
- NDAI0J01860 (NDAI_0J01860): hypothetical protein [K07466]
- NDAI0G03880 (NDAI_0G03880): hypothetical protein [K10739]
- NDAI0A04370 (NDAI_0A04370): hypothetical protein [K08991; EC 3.1.22.-]
- NDAI0A07800 (NDAI_0A07800): hypothetical protein [K10882; EC 3.1.22.-]
- NDAI0E03240 (NDAI_0E03240): hypothetical protein [K10848; EC 3.1.-.-]
- NDAI0K00190 (NDAI_0K00190): hypothetical protein [K10849]
- NDAI0F01890 (NDAI_0F01890): hypothetical protein [K15078; EC 3.6.1.-]
- NDAI0G02530 (NDAI_0G02530): hypothetical protein [K15079]
